Organism: Rattus norvegicus (translated from human by orthology)
Evidence: text mining, prediction, high-throughput screens or automatic expansion of pathway diagrams; not curated as such by hand

Text-mined or predicted regulation:
- Cebpb (CCAAT/enhancer-binding protein beta) induces transcription of [this gene product] [ExTRI; PMID 11414683, 15123720, 8466483]
- A6HC66 induces transcription of [this gene product] [ExTRI, GEREDB; PMID 12691740, 16507742]
- Creb1 (Cyclic AMP-responsive element-binding protein 1) induces transcription of [this gene product] [GEREDB; PMID 15089973, 9389510]
- Son induces transcription of [this gene product] [ExTRI; PMID 20850504, 24623760]
- Tp53 (Cellular tumor antigen p53) induces transcription of [this gene product] [ExTRI, GEREDB; PMID 11382762, 16133124]
- A6IIG2 induces transcription of [this gene product] [ExTRI, GEREDB, RegNetwork, TRED, DoRothEA confidence D; PMID 12644309]
- A6IUK8 induces transcription of [this gene product] [ExTRI; PMID 11382762]
- Creb3l1 (Cyclic AMP-responsive element-binding protein 3-like protein 1) induces transcription of [this gene product] [ExTRI; PMID 24623760]
- Fos (Protein c-Fos) induces transcription of [this gene product] [ExTRI; PMID 16543367]
- Jun (Transcription factor Jun) induces transcription of [this gene product] [ExTRI, RegNetwork, TRED, DoRothEA confidence D; PMID 16543367]
- Kdm5a induces transcription of [this gene product] [ExTRI; PMID 21348942]
- Kmt2a induces transcription of [this gene product] [ExTRI; PMID 22046413]
- Mef2a induces transcription of [this gene product] [ExTRI; PMID 15930130]
- Myog induces transcription of [this gene product] [ExTRI; PMID 12040025]
- Rela induces transcription of [this gene product] [ExTRI; PMID 12454009]
- Sp1 (Transcription factor Sp1) induces transcription of [this gene product] [ExTRI; PMID 1448110]
- Tp63 (Tumor protein 63) induces transcription of [this gene product] [ExTRI; PMID 11382762]
- Zglp1 induces transcription of [this gene product] [ExTRI; PMID 22801106]
- Transcription factors without a cited paper, each regulates transcription of [this gene product]: A0A0G2JSI8, A6KCI3, Pou3f1 [RegNetwork, TRED, DoRothEA confidence D]; Egr1, Hnf4a, Tal1 [PAZAR, DoRothEA confidence D]; Mbd2 [ReMap, DoRothEA confidence D]

Target: Avp
Identifier: P01186
Protein name: Vasopressin-neurophysin 2-copeptin